Carbohydrate metabolism > starch metabolism
Lotus japonicus, MapMan bin assignment (PLAZA 5.0)

Identifier: 3.2
Parent bin: Carbohydrate metabolism
Child terms with annotated genes: Carbohydrate metabolism > starch metabolism > granule initiation (4); Carbohydrate metabolism > starch metabolism > biosynthesis (26); Carbohydrate metabolism > starch metabolism > degradation (29)

Carbohydrate metabolism > starch metabolism > granule initiation (4):
- Lj5g0011331
- Lj5g0021919
- Lj2g0004726
- Lj3g0008789

Carbohydrate metabolism > starch metabolism > biosynthesis (26):
- Lj1g0001358
- Lj1g0003506
- Lj1g0005559
- Lj1g0013086
- Lj1g0019696
- Lj1g0022645
- Lj1g0023484
- Lj1g0024384
- Lj1g0024653
- Lj1g0028208
- Lj2g0016593
- Lj2g0019191
- Lj3g0003963
- Lj3g0024834
- Lj4g0009995
- Lj4g0010957
- Lj4g0014019
- Lj4g0023046
- Lj5g0001445
- Lj5g0007692
- Lj5g0009227
- Lj6g0007596
- Lj6g0019683
- Lj6g0028016
- LjContig00081g0017715
- LjContig00408g0023356

Carbohydrate metabolism > starch metabolism > degradation (29):
Lj2g0003595, Lj1g0023223, Lj4g0022586, Lj2g0009181, LjContig00389g0014251, Lj5g0026674, Lj5g0009531, Lj5g0010068, Lj2g0024864, Lj3g0010624, Lj6g0016611, Lj2g0024947, Lj1g0008968, Lj5g0009189, Lj4g0012667, Lj4g0008551, Lj2g0005479, Lj3g0010653, Lj5g0018308, Lj1g0013315, Lj5g0018957, Lj1g0001267, Lj1g0025305, Lj1g0008834, Lj1g0005022,
Lj6g0001493, Lj3g0015192, Lj2g0005477, Lj1g0027937
